Organism: Thalassotalea algicola. Proteins placed by automatic annotation (unreviewed entries).

Sub-pathway: 5-aminolevulinate from L-glutamyl-tRNA(Glu)
Step 1 of 2: glutamyl-tRNA reductase (EC 1.2.1.70). Genes: hemA (HII17_17265, A0A7Y0Q8J7)
  (S)-4-amino-5-oxopentanoate + tRNA(Glu) + NADP(+) = L-glutamyl-tRNA(Glu) + NADPH + H(+) [RHEA:12344]
Step 2 of 2: glutamate-1-semialdehyde 2,1-aminomutase (EC 5.4.3.8). Genes: hemL (HII17_09980, A0A7Y0Q6D0)
  (S)-4-amino-5-oxopentanoate = 5-aminolevulinate [RHEA:14265]

Sub-pathway: coproporphyrinogen-III from 5-aminolevulinate
Step 1 of 4: porphobilinogen synthase (EC 4.2.1.24). Genes: hemB (HII17_04090, A0A7Y0LBN4)
  2 5-aminolevulinate = porphobilinogen + 2 H2O + H(+) [RHEA:24064]
Step 2 of 4: hydroxymethylbilane synthase (EC 2.5.1.61). Genes: hemC (HII17_04025, A0A7Y0Q5V0)
  4 porphobilinogen + H2O = hydroxymethylbilane + 4 NH4(+) [RHEA:13185]
Step 3 of 4: uroporphyrinogen-III synthase (EC 4.2.1.75). Genes: HII17_04030 (A0A7Y0Q561)
  hydroxymethylbilane = uroporphyrinogen III + H2O [RHEA:18965]
Step 4 of 4: uroporphyrinogen decarboxylase (EC 4.1.1.37). Genes: hemE (HII17_18675, A0A7Y0LG14)
  uroporphyrinogen III + 4 H(+) = coproporphyrinogen III + 4 CO2 [RHEA:19865]

Sub-pathway: protoporphyrinogen-IX from coproporphyrinogen-III (AdoMet route)
Step 1 of 1: coproporphyrinogen dehydrogenase (EC 1.3.98.3). Genes: hemN (HII17_03265, A0A7Y0Q5Q2)
  coproporphyrinogen III + 2 S-adenosyl-L-methionine = protoporphyrinogen IX + 2 5'-deoxyadenosine + 2 L-methionine + 2 CO2 [RHEA:15425]

Sub-pathway: protoporphyrinogen-IX from coproporphyrinogen-III (O2 route)
Step 1 of 1: coproporphyrinogen oxidase (EC 1.3.3.3). Genes: hemF (HII17_04575, A0A7Y0Q655)
  coproporphyrinogen III + O2 + 2 H(+) = protoporphyrinogen IX + 2 CO2 + 2 H2O [RHEA:18257]

Sub-pathway: protoporphyrin-IX from protoporphyrinogen-IX
Step 1 of 1. Genes: HII17_09995 (A0A7Y0LCQ3)
  protoporphyrinogen IX + 3 A = protoporphyrin IX + 3 AH2 [RHEA:62000]

Pathway: protoporphyrin-IX biosynthesis (porphyrin-containing compound metabolism) in Thalassotalea algicola.
